Organism: Pelobacter propionicus DSM 2379. Proteins placed by automatic annotation (unreviewed entries).

Other members. Genes: acpP (Ppro_0908, A1AMG7), acpP (Ppro_1745, A1APT7)

Pathway: KDO(2)-lipid A biosynthesis (glycolipid biosynthesis) in Pelobacter propionicus DSM 2379.
